Organism: Amborella trichopoda
Source: MapMan bin assignment (PLAZA 5.0)

Genes assigned to this bin (2):
- ATR0019G003
- ATR0739G154

MapMan bin: Protein homeostasis > ubiquitin-proteasome system > ubiquitin-fold protein conjugation > Cullin-based ubiquitylation complexes > CUL3-BTB E3 ubiquitin ligase complexes > BTB/POZ substrate adaptor activities > substrate adaptor (NPY)
Identifier: 19.2.2.8.2.2.8
Parent bin: Protein homeostasis > ubiquitin-proteasome system > ubiquitin-fold protein conjugation > Cullin-based ubiquitylation complexes > CUL3-BTB E3 ubiquitin ligase complexes > BTB/POZ substrate adaptor activities
